Organism: Eremothecium cymbalariae DBVPG#7215. Proteins placed by automatic annotation (unreviewed entries).

Sub-pathway: lanosterol from farnesyl diphosphate
Step 1 of 3: squalene synthase (EC 2.5.1.21). Genes: Ecym_1390 (G8JM49)
  2 (2E,6E)-farnesyl diphosphate + NADH + H(+) = squalene + 2 diphosphate + NAD(+) [RHEA:32299]
  2 (2E,6E)-farnesyl diphosphate + NADPH + H(+) = squalene + 2 diphosphate + NADP(+) [RHEA:32295]
Step 2 of 3: squalene monooxygenase (EC 1.14.14.17). Genes: Ecym_6016 (G8JUU5)
  squalene + reduced [NADPH--hemoprotein reductase] + O2 = (S)-2,3-epoxysqualene + oxidized [NADPH--hemoprotein reductase] + H2O + H(+) [RHEA:25282]

Pathway: lanosterol biosynthesis (terpene metabolism) in Eremothecium cymbalariae DBVPG#7215.
